MapMan bin: Coenzyme metabolism > FMN/FAD biosynthesis > riboflavin synthase (RibC)
Species: Zoysia japonica ssp. nagirizaki
Database: MapMan bin assignment (PLAZA 5.0)
Identifier: 7.10.8
Parent bin: Coenzyme metabolism > FMN/FAD biosynthesis

Genes assigned to this bin (2):
- Zjn_sc00113.1.g00970.1.sm.mk
- Zjn_sc04288.1.g00010.1.am.mk
